MapMan bin: Photosynthesis > calvin cycle > ribulose-1,5-bisphosphat carboxylase/oxygenase (RuBisCo) activity > RuBisCo heterodimer
Species: Durio zibethinus
Database: MapMan bin assignment (PLAZA 5.0)
Identifier: 1.2.1.1
Parent bin: Photosynthesis > calvin cycle > ribulose-1,5-bisphosphat carboxylase/oxygenase (RuBisCo) activity
Child terms with annotated genes: Photosynthesis > calvin cycle > ribulose-1,5-bisphosphat carboxylase/oxygenase (RuBisCo) activity > RuBisCo heterodimer > small subunit (2)

Photosynthesis > calvin cycle > ribulose-1,5-bisphosphat carboxylase/oxygenase (RuBisCo) activity > RuBisCo heterodimer > small subunit (2):
Duzib133G0331, Duzib168G0629
